Type II secretion/Type IV pili in Candidatus Filomicrobium marinum strain Y

Genome GCF_000981545.1 (Alphaproteobacteria); 1 of 27 orthologous groups present.

- PilF, Type IV pilus assembly pilotin PilF, contains TPR repeats (COG3063): YBN1229_RS05700 (WP_046477333.1, 176 aa)
Not found in this genome: EpsS (COG6003), FimT (COG4970), GspC (COG3031), GspD (COG1450), GspE (COG2804), GspF (COG1459), GspL (COG4972), GspM (COG3166), GspN (COG6001), GspO (COG1989), GspO (COG2165), GspS (COG6002), ComE (COG4796), PulJ (COG4795), PilO (COG3167), FimV (COG3170), PilA (COG4969), PilE (COG4968), PilJ (COG6004), PilT (COG2805), PilV (COG4967), PilW (COG4966), PilX (COG4726), PilY1 (COG3419), PilX2 (COG6006), PilY2 (COG6005)
